Phenylacetate degradation in Paraburkholderia humisilvae

Class: Aromatic compound metabolism. Proteins placed by automatic annotation (unreviewed entries).

Member: phenylacetate--CoA ligase (EC 6.2.1.30). Genes: paaK (LMG29542_03668, A0A6J5E1Z5)
  2-phenylacetate + ATP + CoA = phenylacetyl-CoA + AMP + diphosphate [RHEA:20956]
